TRNA-queuosine biosynthesis in Cytobacillus depressus

Class: tRNA modification. Proteins placed by automatic annotation (unreviewed entries).

Member: preQ1 synthase (EC 1.7.1.13). Genes: queF (F7731_11100, A0A6L3V9L5)
  7-aminomethyl-7-carbaguanine + 2 NADP(+) = 7-cyano-7-carbaguanine + 2 NADPH + 3 H(+) [RHEA:13409]
Member: tRNA-guanosine(34) preQ1 transglycosylase (EC 2.4.2.29). Genes: tgt (F7731_03825, A0A6L3VAJ3)
  7-aminomethyl-7-carbaguanine + guanosine(34) in tRNA = 7-aminomethyl-7-carbaguanosine(34) in tRNA + guanine [RHEA:24104]
Member: S-adenosylmethionine:tRNA ribosyltransferase-isomerase (EC 2.4.99.17). Genes: queA (F7731_03830, A0A6L3VCF6)
  7-aminomethyl-7-carbaguanosine(34) in tRNA + S-adenosyl-L-methionine = epoxyqueuosine(34) in tRNA + adenine + L-methionine + 2 H(+) [RHEA:32155]
Member: epoxyqueuosine reductase (EC 1.17.99.6). Genes: queG (F7731_05410, A0A6L3V6U3)
  epoxyqueuosine(34) in tRNA + AH2 = queuosine(34) in tRNA + A + H2O [RHEA:32159]
